Organism: Lolium perenne
Source: MapMan bin assignment (PLAZA 5.0)

Genes assigned to this bin (1):
- V3.Lp_chr3_0G16650

MapMan bin: Secondary metabolism > terpenoids > terpene biosynthesis > isopentenyl phosphate kinase
Identifier: 9.1.4.1
Parent bin: Secondary metabolism > terpenoids > terpene biosynthesis
